EMBL GEMs Thermotalea metallivorans B2 1: Inorganic Ion Transport and Metabolism
Organism: Thermotalea metallivorans B2 1
23 reactions and 12 genes.
The model file names no subsystems; reactions are grouped by the subsystem or pathway that their identifiers have in BiGG, VMH, KEGG or MetaCyc, so a group may be only a fragment of its pathway.

1. Calcium / sodium antiporter (1:1)
   Calcium [cytosol] + Sodium [periplasm] ⇌ Sodium [cytosol] + Calcium [periplasm]
   Genes: WP_068557884.1

2. Chloride transport out via proton antiport (2:1) (periplasm)
   H+ [cytosol] + 2 Chloride [periplasm] → 2 Chloride [cytosol] + H+ [periplasm]

3. Cuprous Oxidase (Cu+1), EC 1.16.3
   4 Cu+ + 4 H+ + O2 → 4 Cu2+ + 2 H2O  (periplasm)
   Genes: WP_068558010.1 or WP_083524923.1

4. Copper transport in via permease (no H+)
   Cu2+ [periplasm] → Cu2+ [cytosol]
   Genes: WP_068555735.1

5. Copper (Cu+2) ABC transporter (periplasm), EC 3.6.3.4
   ATP [cytosol] + Cu2+ [cytosol] + H2O [cytosol] → ADP [cytosol] + H+ [cytosol] + Phosphate [cytosol] + Cu2+ [periplasm]
   Genes: WP_068555522.1

6. Iron (II) transport via ABC system (periplasm)
   ATP [cytosol] + H2O [cytosol] + Fe2+ [periplasm] → ADP [cytosol] + Fe2+ [cytosol] + H+ [cytosol] + Phosphate [cytosol]
   Genes: WP_068554903.1

7. Iron (+2) transport in via permease (no H+)
   Fe2+ [periplasm] → Fe2+ [cytosol]
   Genes: WP_068555735.1

8. Ferroxidase, EC 1.16.3.1
   4 Fe2+ + 4 H+ + O2 → 4 Fe3+ + 2 H2O  (periplasm)
   Genes: WP_068558010.1 or WP_083524923.1

9. Magnesium (Mg+2) ABC transporter (ubtake, periplasm), EC 3.6.3.2
   ATP [cytosol] + H2O [cytosol] + Magnesium [periplasm] → ADP [cytosol] + H+ [cytosol] + Magnesium [cytosol] + Phosphate [cytosol]
   Genes: WP_068555572.1 or WP_068556906.1

10. Manganese transport in via permease (no H+)
   Mn2+ [periplasm] → Mn2+ [cytosol]
   Genes: WP_068555735.1

11. Molybdate transport via ABC system (periplasm), EC 3.6.3.29
   ATP [cytosol] + H2O [cytosol] + Molybdate [periplasm] → ADP [cytosol] + H+ [cytosol] + Molybdate [cytosol] + Phosphate [cytosol]

12. Ammonia reversible transport (periplasm)
   Ammonium [periplasm] ⇌ Ammonium [cytosol]
   Genes: none (spontaneous)

13. Nitrite transport in via proton symport, reversible (periplasm)
   H+ [periplasm] + Nitrite [periplasm] ⇌ H+ [cytosol] + Nitrite [cytosol]
   Genes: WP_068555907.1

14. O2 transport via diffusion (periplasm)
   O2 [periplasm] ⇌ O2 [cytosol]
   Genes: none (spontaneous)

15. Sulfate transport in via proton symport (periplasm to cytoplasm)
   H+ [periplasm] + Sulfate [periplasm] → H+ [cytosol] + Sulfate [cytosol]

16. Cadmium (Cd+2) ABC transporter (periplasm), EC 3.6.3.46
   ATP [cytosol] + Cadmium [cytosol] + H2O [cytosol] → ADP [cytosol] + H+ [cytosol] + Phosphate [cytosol] + Cadmium [periplasm]
   Genes: WP_068555522.1

17. Cadmium (+2) transport in via permease (no H+)
   Cadmium [periplasm] → Cadmium [cytosol]
   Genes: WP_068555735.1

18. Cobalt (Co+2) ABC transporter (periplasm)
   ATP [cytosol] + Co2+ [cytosol] + H2O [cytosol] → ADP [cytosol] + H+ [cytosol] + Phosphate [cytosol] + Co2+ [periplasm]
   Genes: WP_068555522.1

19. Cobalt transport in via permease (no H+)
   Co2+ [periplasm] → Co2+ [cytosol]
   Genes: WP_068555735.1

20. Nickle (Ni+2) ABC transporter (periplasm), EC 3.6.3.24
   ATP [cytosol] + H2O [cytosol] + Nickel [cytosol] → ADP [cytosol] + H+ [cytosol] + Phosphate [cytosol] + Nickel [periplasm]
   Genes: WP_068555522.1

21. Nickel transport via ABC system (uptake, periplasm), EC 3.6.3.24
   ATP [cytosol] + H2O [cytosol] + Nickel [periplasm] → ADP [cytosol] + H+ [cytosol] + Nickel [cytosol] + Phosphate [cytosol]
   Genes: WP_068556636.1 and WP_068556637.1 and WP_068556674.1

22. Zinc (Zn+2) ABC transporter, efflux (periplasm), EC 3.6.3.5
   ATP [cytosol] + H2O [cytosol] + Zinc [cytosol] → ADP [cytosol] + H+ [cytosol] + Phosphate [cytosol] + Zinc [periplasm]
   Genes: WP_068555522.1

23. Zinc transport in via permease (no H+)
   Zinc [periplasm] → Zinc [cytosol]
   Genes: WP_068555735.1

Genes: WP_068557884.1, WP_068555522.1, WP_068555735.1, WP_068558010.1, WP_083524923.1, WP_068554903.1, WP_068555572.1, WP_068556906.1, WP_068556636.1, WP_068556637.1, WP_068556674.1, WP_068555907.1